MapMan bin: Nutrient uptake > metal homeostasis > iron > chelation-based strategy uptake
Species: Setaria viridis
Database: MapMan bin assignment (PLAZA 5.0)
Identifier: 25.4.2.2
Parent bin: Nutrient uptake > metal homeostasis > iron
Child terms with annotated genes: Nutrient uptake > metal homeostasis > iron > chelation-based strategy uptake > phytosiderophore biosynthesis (13); Nutrient uptake > metal homeostasis > iron > chelation-based strategy uptake > ferric cation-chelator transporter (YSL) (24)

Nutrient uptake > metal homeostasis > iron > chelation-based strategy uptake > phytosiderophore biosynthesis (13):
- LOC117840190 (nicotianamine synthase 2)
- LOC117843618 (nicotianamine synthase 3)
- LOC117847643 (mugineic-acid 3-dioxygenase)
- Sevir.3G369900
- Sevir.3G090900
- LOC117835953 (deoxymugineic acid synthase 1)
- LOC117847656 (nicotianamine aminotransferase 1)
- LOC117843314 (2'-deoxymugineic-acid 2'-dioxygenase)
- LOC117850051 (2'-deoxymugineic-acid 2'-dioxygenase)
- LOC117847021 (2'-deoxymugineic-acid 2'-dioxygenase)
- LOC117850415 (mugineic-acid 3-dioxygenase)
- LOC117859550 (2'-deoxymugineic-acid 2'-dioxygenase)
- LOC117837054 (uncharacterized LOC117837054)

Nutrient uptake > metal homeostasis > iron > chelation-based strategy uptake > ferric cation-chelator transporter (YSL) (24):
LOC117863417, Sevir.7G082300, LOC117864233, LOC117846254, LOC117863327, LOC117864437, LOC117849210, LOC117855600, LOC117864581, LOC117855344, LOC117853813, LOC117865498, LOC117864206, LOC117833663, LOC117865167, LOC117846261, LOC117865497, LOC117864283, LOC117850707, LOC117865326, LOC117847551, LOC117865424, LOC117862819, LOC117861770
